# Ascorbate and aldarate metabolism - Oxynema acuminatum
KEGG pathway oac00053
Organism: Oxynema acuminatum (Prokaryotes > Bacteria > Cyanobacteriota > Oxynema)
The steps and any description are KEGG's general ones. This genome's genes are matched to them by orthology.
Class: Metabolism > Carbohydrate metabolism

UDP-GlcA/GalA biosynthesis, UDP-Glc => UDP-GlcA => UDP-GalA (module M00999, complete in this genome):
1. UDP-glucose => UDP-glucuronate. UDP-glucose + H2O + 2 NAD+ <=> UDP-glucuronate + 2 NADH + 2 H+ (R00286, EC 1.1.1.22). Catalysed by UDPglucose 6-dehydrogenase: Oscil6304_0030.
2. UDP-glucuronate <=> UDP-D-galacturonate (R01385, EC 5.1.3.6). Catalysed by UDP-glucuronate 4-epimerase: Oscil6304_3549.

Further reactions:
* D-Glucuronolactone <=> D-Glucarate. D-Glucuronolactone + NAD+ + 2 H2O <=> D-Glucarate + NADH + H+ (R02957, EC 1.2.1.3). Catalysed by aldehyde dehydrogenase (NAD+): Oscil6304_3674.
* 2,5-Dioxopentanoate <=> 2-Oxoglutarate. 2,5-Dioxopentanoate + NADP+ + H2O <=> 2-Oxoglutarate + NADPH + H+ (R00264, EC 1.2.1.3). Catalysed by aldehyde dehydrogenase (NAD+): Oscil6304_3674.

Modules complete in this genome:
* UDP-GlcA/GalA biosynthesis, UDP-Glc => UDP-GlcA => UDP-GalA (M00999)
